Pbx2
Organism: Mus musculus (translated from human by orthology)
Evidence: text mining, prediction, high-throughput screens or automatic expansion of pathway diagrams; not curated as such by hand
Identifier: O35984
Protein name: Pre-B-cell leukemia transcription factor 2

Text-mined or predicted regulation:
1. Transcription factors without a cited paper, each regulates transcription of Pbx2: Fos [PAZAR, DoRothEA confidence D]; Spi1 [ENCODE-proximal, PAZAR, DoRothEA confidence D]; Zbtb7a [ENCODE-proximal]; Znf263 [HOCOMOCO, PAZAR, DoRothEA confidence C]; Znf740 [ReMap, DoRothEA confidence D]
2. Phosphorylation at Ser104 by Trib3 [PhosphoNetworks]
3. Phosphorylation at Ser105 by Trib3 [PhosphoNetworks]